Mannose type O-glycan biosynthesis - Streptomyces pactum
KEGG pathway spac00515
Organism: Streptomyces pactum (Prokaryotes > Bacteria > Actinomycetota > Streptomyces)
Derived from the reference map by orthology, which does not show that the pathway is active here.
Class: Metabolism > Glycan biosynthesis and metabolism

Reactions:
  Dolichyl phosphate D-mannose + [Protein]-L-serine => (Man)1 (Ser/Thr)1. Dolichyl phosphate D-mannose + [Protein]-L-serine <=> Dolichyl phosphate + G13027 (R07620, EC 2.4.1.109). Catalysed by dolichyl-phosphate-mannose-protein mannosyltransferase: B1H29_21700.
